Virion - Herpesvirus - Cercocebus atys (sooty mangabey)
KEGG pathway caty03266
Organism: Cercocebus atys (sooty mangabey) (Eukaryotes > Animals > Mammals > Primates)
Projected from a reference pathway through KEGG orthologs, so not all of it need apply to this organism.
Class: Genetic Information Processing > Information processing in viruses

[Genes]
* IDE (105587124): insulin-degrading enzyme isoform X1 [K01408; EC 3.4.24.56]
* TNFRSF14 (105594458): tumor necrosis factor receptor superfamily member 14 isoform X1 [K05152]
* NECTIN1 (105582520): nectin-1 isoform X1 [K06081]
* ITGA5 (105580236): integrin alpha-5 [K06484]
* ITGB3 (105590709): integrin beta-3 isoform X1 [K06493]
* NECTIN2 (105595123): nectin-2 isoform X1 [K06531]
* IGF2R (105581461): insulin-like growth factor 2 receptor [K06564]
* 105584428: paired immunoglobulin-like type 2 receptor [K15411]
